Organism: Candidatus Azobacteroides pseudotrichonymphae genomovar. CFP2. Proteins placed by automatic annotation (unreviewed entries).

Other members. Genes: CFPG_445 (B6YR86)

Pathway: purine nucleoside salvage (purine metabolism) in Candidatus Azobacteroides pseudotrichonymphae genomovar. CFP2.
